Phosphatidylinositol phosphate biosynthesis in Krasilnikovia cinnamomea

Class: Phospholipid metabolism. Proteins placed by automatic annotation (unreviewed entries).

Member. Genes: EV385_0752 (A0A4Q7ZED4)
  1,2-di-(9Z-octadecenoyl)-sn-glycero-3-cytidine-5'-diphosphate + 1D-myo-inositol 3-phosphate = 1,2-di-(9Z-octadecenoyl)-sn-glycero-3-phospho-(1D-myo-inositol-3-phosphate) + CMP + H(+) [RHEA:61216]
  a CDP-1,2-diacyl-sn-glycerol + 1D-myo-inositol 3-phosphate = a 1,2-diacyl-sn-glycero-3-phospho-(1D-myo-inositol-3-phosphate) + CMP + H(+) [RHEA:60504]
